# Inositol phosphate metabolism - Streptomyces tubbatahanensis
KEGG pathway stub00562
Organism: Streptomyces tubbatahanensis (Prokaryotes > Bacteria > Actinomycetota > Streptomyces)
Projected from a reference pathway through KEGG orthologs, so not all of it need apply to this organism.
Class: Metabolism > Carbohydrate metabolism

Reactions:
  1D-myo-Inositol 3-phosphate => myo-Inositol. 1D-myo-Inositol 3-phosphate + H2O <=> myo-Inositol + Orthophosphate (R01187, EC 3.1.3.25). Catalysed by myo-inositol-1(or 4)-monophosphatase: MMF93_25400.
  1-Phosphatidyl-D-myo-inositol => Inositol 1-phosphate. 1-Phosphatidyl-D-myo-inositol + H2O <=> Inositol 1-phosphate + 1,2-Diacyl-sn-glycerol (R03332, EC 3.1.4.3, 4.6.1.13). Catalysed by phospholipase C: MMF93_24015, MMF93_27800; 1-phosphatidylinositol phosphodiesterase: MMF93_02660.
  Inositol 1-phosphate => myo-Inositol. Inositol 1-phosphate + H2O <=> myo-Inositol + Orthophosphate (R01185, EC 3.1.3.25). Catalysed by myo-inositol-1(or 4)-monophosphatase: MMF93_25400.
  myo-Inositol <=> 2,4,6/3,5-Pentahydroxycyclohexanone. myo-Inositol + NAD+ <=> 2,4,6/3,5-Pentahydroxycyclohexanone + NADH + H+ (R01183, EC 1.1.1.18). Catalysed by myo-inositol 2-dehydrogenase / D-chiro-inositol 1-dehydrogenase: MMF93_25990.
  2,4,6/3,5-Pentahydroxycyclohexanone <=> 3D-3,5/4-Trihydroxycyclohexane-1,2-dione. 2,4,6/3,5-Pentahydroxycyclohexanone <=> 3D-3,5/4-Trihydroxycyclohexane-1,2-dione + H2O (R02782, EC 4.2.1.44). Catalysed by inosose dehydratase: MMF93_25985, MMF93_06320.
  3D-3,5/4-Trihydroxycyclohexane-1,2-dione => 5-Deoxy-D-glucuronate. 3D-3,5/4-Trihydroxycyclohexane-1,2-dione + H2O <=> 5-Deoxy-D-glucuronate (R08603, EC 3.7.1.22). Catalysed by 3D-(3,5/4)-trihydroxycyclohexane-1,2-dione acylhydrolase (decyclizing): iolD (MMF93_11870).
  5-Deoxy-D-glucuronate <=> 2-Deoxy-5-keto-D-gluconic acid (R08503, EC 5.3.1.30). Catalysed by 5-deoxy-glucuronate isomerase: iolB (MMF93_11875).
  2-Deoxy-5-keto-D-gluconic acid => 2-Deoxy-5-keto-D-gluconic acid 6-phosphate. 2-Deoxy-5-keto-D-gluconic acid + ATP <=> 2-Deoxy-5-keto-D-gluconic acid 6-phosphate + ADP (R05661, EC 2.7.1.92). Catalysed by 5-dehydro-2-deoxygluconokinase: MMF93_11885.
  3-Oxopropanoate => Acetyl-CoA. 3-Oxopropanoate + CoA + NAD+ <=> Acetyl-CoA + CO2 + NADH + H+ (R00705, EC 1.2.1.18, 1.2.1.27). Catalysed by malonate-semialdehyde dehydrogenase (acetylating) / methylmalonate-semialdehyde dehydrogenase: MMF93_02150, MMF93_11865.
  3-Oxopropanoate => Acetyl-CoA. 3-Oxopropanoate + CoA + NADP+ <=> Acetyl-CoA + CO2 + NADPH + H+ (R00706, EC 1.2.1.18). Catalysed by malonate-semialdehyde dehydrogenase (acetylating) / methylmalonate-semialdehyde dehydrogenase: MMF93_02150, MMF93_11865.
  Glycerone phosphate => D-Glyceraldehyde 3-phosphate. D-Glyceraldehyde 3-phosphate <=> Glycerone phosphate (R01015, EC 5.3.1.1). Catalysed by triosephosphate isomerase (TIM): tpiA (MMF93_07600).
  myo-Inositol 4-phosphate => myo-Inositol. myo-Inositol 4-phosphate + H2O <=> myo-Inositol + Orthophosphate (R01186, EC 3.1.3.25). Catalysed by myo-inositol-1(or 4)-monophosphatase: MMF93_25400.
  D-Glucose 6-phosphate <=> 1D-myo-Inositol 3-phosphate (R07324, EC 5.5.1.4). Catalysed by myo-inositol-1-phosphate synthase: MMF93_27555, MMF93_16595.
  1D-chiro-Inositol <=> 1-Keto-D-chiro-inositol. 1D-chiro-Inositol + NAD+ <=> 1-Keto-D-chiro-inositol + NADH + H+ (R09951, EC 1.1.1.369). Catalysed by myo-inositol 2-dehydrogenase / D-chiro-inositol 1-dehydrogenase: MMF93_25990.
